Organism: Veronia pacifica. Proteins placed by automatic annotation (unreviewed entries).

Member: acyl phosphate:glycerol-3-phosphate acyltransferase (EC 2.3.1.275). Genes: plsY (A8L45_04190, A0A1C3EQ42)
  an acyl phosphate + sn-glycerol 3-phosphate = a 1-acyl-sn-glycero-3-phosphate + phosphate [RHEA:34075]
Member: phosphate acyltransferase (EC 2.3.1.274). Genes: plsX (A8L45_04520, A0A1C3EPN9)
  a fatty acyl-[ACP] + phosphate = an acyl phosphate + holo-[ACP] [RHEA:42292]

Pathway: phospholipid metabolism (lipid metabolism) in Veronia pacifica.
